L-proline biosynthesis III in Pylaiella littoralis
Subsystem of phaeogem Pylaiella littoralis, a genome-scale metabolic model of Pylaiella littoralis. It holds 3 reactions and 5 genes.

reaction | equation | compartment | EC | gene rule | PMID
ORNITHINE-GLU-AMINOTRANSFERASE-RXN: Ornithine--oxo-glutarate aminotransferase | L-ornithine + 2-oxoglutarate ⇌ L-glutamate + L-glutamate-5-semialdehyde | cytosol | - | P_littoralis_Contig1142_1_1 | -
SPONTPRO-RXN: L-glutamate 5-semialdehyde dehydratase (spontaneous) | H+ + H2O + (S)-1-pyrroline-5-carboxylate ⇌ L-glutamate-5-semialdehyde | cytosol | - | - | -
PYRROLINECARBREDUCT-RXN: L-Proline:NAD+ 5-oxidoreductase | (S)-1-pyrroline-5-carboxylate + NAD(P)H + 2 H+ → L-proline + NAD(P)+ | cytosol | - | (P_littoralis_Contig38_54_2) or (P_littoralis_Contig964_1_1) or (P_littoralis_Contig40_145_1) or (P_littoralis_Contig131_19_1) | -